Oxidative phosphorylation in Streptomyces venezuelae

Class: Energy metabolism. Proteins placed by automatic annotation (unreviewed entries).

Member: cytochrome-c oxidase (EC 7.1.1.9). Genes: ctaD (DEJ47_09875, A0A5P2BAF2)
  4 Fe(II)-[cytochrome c] + O2 + 8 H(+)(in) = 4 Fe(III)-[cytochrome c] + 2 H2O + 4 H(+)(out) [RHEA:11436]
